Organism: Cucumis sativus L.
Source: MapMan bin assignment (PLAZA 5.0)

Biosynthesis (11):
CsaV3_1G032340, CsaV3_2G012080, CsaV3_2G016630, CsaV3_3G020700, CsaV3_4G002340, CsaV3_4G007760, CsaV3_4G017450, CsaV3_4G017460, CsaV3_5G024720, CsaV3_6G013680, CsaV3_6G051790

Perception and signalling (29):
CsaV3_1G004360 CsaV3_1G007170 CsaV3_1G033290 CsaV3_1G043850 CsaV3_2G014060 CsaV3_3G001740 CsaV3_3G008140 CsaV3_3G013540 CsaV3_3G021200 CsaV3_3G022000 CsaV3_3G033450 CsaV3_3G043720 CsaV3_3G046640 CsaV3_3G049190 CsaV3_4G011730 CsaV3_4G026530 CsaV3_4G035560 CsaV3_4G036260 CsaV3_5G000620 CsaV3_5G010560 CsaV3_5G014650 CsaV3_5G028360 CsaV3_5G036850 CsaV3_6G001260 CsaV3_6G001990
CsaV3_6G032130 CsaV3_6G038580 CsaV3_6G038940 CsaV3_7G025250

Conjugation and degradation (4):
CsaV3_7G008610, CsaV3_4G007140, CsaV3_4G034320, CsaV3_1G034470

Transport (4):
CsaV3_1G002140, CsaV3_5G032350, CsaV3_6G016230, CsaV3_6G036160

MapMan bin: Phytohormone action > abscisic acid
Identifier: 11.1
Parent bin: Phytohormone action
Child terms with annotated genes: Phytohormone action > abscisic acid > biosynthesis (11); Phytohormone action > abscisic acid > perception and signalling (29); Phytohormone action > abscisic acid > conjugation and degradation (4); Phytohormone action > abscisic acid > transport (4)
